Organism: Roseospira navarrensis. Proteins placed by automatic annotation (unreviewed entries).

Sub-pathway: dimethylallyl diphosphate from (2E)-4-hydroxy-3-methylbutenyl diphosphate
Step 1 of 1: 4-hydroxy-3-methylbut-2-enyl diphosphate reductase (EC 1.17.7.4). Genes: ispH (GHC57_08005, A0A7X2D4B4)
  dimethylallyl diphosphate + 2 oxidized [2Fe-2S]-[ferredoxin] + H2O = (2E)-4-hydroxy-3-methylbut-2-enyl diphosphate + 2 reduced [2Fe-2S]-[ferredoxin] + 2 H(+) [RHEA:24825]
  isopentenyl diphosphate + 2 oxidized [2Fe-2S]-[ferredoxin] + H2O = (2E)-4-hydroxy-3-methylbut-2-enyl diphosphate + 2 reduced [2Fe-2S]-[ferredoxin] + 2 H(+) [RHEA:24488]

Pathway: dimethylallyl diphosphate biosynthesis (isoprenoid biosynthesis) in Roseospira navarrensis.
